One subsystem of 9541 (GEMsforTrophicLevels), a genome-scale metabolic model of Macaca fascicularis: 67 reactions and 12 genes.

1. Carboxylic Acid:Coa Ligase (AMP-Forming), EC 6.2.1.2
   AMP + butyryl-CoA + PPi ⇌ ATP + butyrate + CoA  (cytosol)
   Genes: ACSM1 or LOC102120589 or ACSM3 or ACSM4 or LOC102121480

2. Butyrate Coenzyme A Ligase, EC 6.2.1.2
   AMP + pentanoyl-CoA + PPi ⇌ ATP + CoA + valeric acid  (cytosol)
   Genes: ACSM1 or LOC102120589 or ACSM3 or ACSM4 or LOC102121480

3. Butyrate Coenzyme A Ligase, EC 6.2.1.2
   AMP + hexanoyl-CoA + PPi ⇌ ATP + CoA + hexanoic acid  (cytosol)
   Genes: ACSM1 or LOC102120589 or ACSM3 or ACSM4 or LOC102121480

4. Butyrate Coenzyme A Ligase, EC 6.2.1.2
   AMP + heptanoyl-CoA + PPi ⇌ ATP + CoA + heptylic acid  (cytosol)
   Genes: ACSM1 or LOC102120589 or ACSM3 or ACSM4 or LOC102121480

5. HMR_0174, EC 6.2.1.2
   AMP + octanoyl-CoA + PPi ⇌ ATP + CoA + octanoic acid  (cytosol)
   Genes: ACSM1 or LOC102120589 or ACSM3 or ACSM4 or LOC102121480

6. Butyrate Coenzyme A Ligase, EC 6.2.1.2
   AMP + nonanoyl-CoA + PPi ⇌ ATP + CoA + nonanoic acid  (cytosol)
   Genes: ACSM1 or LOC102120589 or ACSM3 or ACSM4 or LOC102121480

7. Butyrate Coenzyme A Ligase, EC 6.2.1.2
   AMP + decanoyl-CoA + PPi ⇌ ATP + CoA + decanoic acid  (cytosol)
   Genes: ACSM1 or LOC102120589 or ACSM3 or ACSM4 or LOC102121480

8. Butyrate Coenzyme A Ligase, EC 6.2.1.2
   AMP + PPi + undecanoyl-CoA ⇌ ATP + CoA + undecylic acid  (cytosol)
   Genes: ACSM1 or LOC102120589 or ACSM3 or ACSM4 or LOC102121480

9. Long-Chain-Fatty-Acid Coenzyme A Ligase, EC 6.2.1.3
   AMP + lauroyl-CoA + PPi ⇌ ATP + CoA + lauric acid  (cytosol)
   Genes: ACSL5 or ACSBG2 or ACSL1 or ACSBG1 or ACSL4 or SLC27A2 or ACSL3

10. Long-Chain-Fatty-Acid Coenzyme A Ligase, EC 6.2.1.3
   AMP + PPi + tridecanoyl-CoA ⇌ ATP + CoA + tridecylic acid  (cytosol)
   Genes: ACSL5 or ACSBG2 or ACSL1 or ACSBG1 or ACSL4 or SLC27A2 or ACSL3

11. HMR_0196, EC 6.2.1.3
   AMP + myristoyl-CoA + PPi ⇌ ATP + CoA + myristic acid  (cytosol)
   Genes: ACSL5 or ACSBG2 or ACSL1 or ACSBG1 or ACSL4 or SLC27A2 or ACSL3

12. Long-Chain-Fatty-Acid Coenzyme A Ligase, EC 6.2.1.3
   (9E)-tetradecenoic acid + ATP + CoA ⇌ (9E)-tetradecenoyl-CoA + AMP + PPi  (cytosol)
   Genes: ACSL5 or ACSBG2 or ACSL1 or ACSBG1 or ACSL4 or SLC27A2 or ACSL3

13. Long-Chain-Fatty-Acid Coenzyme A Ligase, EC 6.2.1.3
   (7Z)-tetradecenoic acid + ATP + CoA ⇌ (7Z)-tetradecenoyl-CoA + AMP + PPi  (cytosol)
   Genes: ACSL5 or ACSBG2 or ACSL1 or ACSBG1 or ACSL4 or SLC27A2 or ACSL3

14. Long-Chain-Fatty-Acid Coenzyme A Ligase, EC 6.2.1.3
   5-tetradecenoyl-CoA + AMP + PPi ⇌ ATP + CoA + physeteric acid  (cytosol)
   Genes: ACSL5 or ACSBG2 or ACSL1 or ACSBG1 or ACSL4 or SLC27A2 or ACSL3

15. HMR_0213, EC 6.2.1.3
   AMP + pentadecanoyl-CoA + PPi ⇌ ATP + CoA + pentadecylic acid  (cytosol)
   Genes: ACSL5 or ACSBG2 or ACSL1 or ACSBG1 or ACSL4 or SLC27A2 or ACSL3

16. HMR_0217, EC 6.2.1.3
   AMP + palmitoyl-CoA + PPi ⇌ ATP + CoA + palmitate  (cytosol)
   Genes: ACSL5 or ACSBG2 or ACSL1 or ACSBG1 or ACSL4 or SLC27A2 or ACSL3
   Evidence: PMID 8584017, 10548543, 17379924, 17681178

17. HMR_0226, EC 6.2.1.3
   AMP + palmitoleoyl-CoA + PPi ⇌ ATP + CoA + palmitolate  (cytosol)
   Genes: ACSL5 or ACSBG2 or ACSL1 or ACSBG1 or ACSL4 or SLC27A2 or ACSL3
   Evidence: PMID 8584017, 9784915, 10479480

18. Long-Chain-Fatty-Acid Coenzyme A Ligase, EC 6.2.1.3
   7-hexadecenoyl-CoA + AMP + PPi ⇌ 7-palmitoleic acid + ATP + CoA  (cytosol)
   Genes: ACSL5 or ACSBG2 or ACSL1 or ACSBG1 or ACSL4 or SLC27A2 or ACSL3

19. HMR_0237, EC 6.2.1.3
   AMP + heptadecanoyl-CoA + PPi ⇌ ATP + CoA + margaric acid  (cytosol)
   Genes: ACSL5 or ACSBG2 or ACSL1 or ACSBG1 or ACSL4 or SLC27A2 or ACSL3

20. Long-Chain-Fatty-Acid Coenzyme A Ligase, EC 6.2.1.3
   (10Z)-heptadecenoic acid + ATP + CoA ⇌ (10Z)-heptadecenoyl-CoA + AMP + PPi  (cytosol)
   Genes: ACSL5 or ACSBG2 or ACSL1 or ACSBG1 or ACSL4 or SLC27A2 or ACSL3

21. Long-Chain-Fatty-Acid Coenzyme A Ligase, EC 6.2.1.3
   9-heptadecenoyl-CoA + AMP + PPi ⇌ 9-heptadecylenic acid + ATP + CoA  (cytosol)
   Genes: ACSL5 or ACSBG2 or ACSL1 or ACSBG1 or ACSL4 or SLC27A2 or ACSL3

22. HMR_0249, EC 6.2.1.3
   AMP + PPi + stearoyl-CoA ⇌ ATP + CoA + stearate  (cytosol)
   Genes: ACSL5 or ACSBG2 or ACSL1 or ACSBG1 or ACSL4 or SLC27A2 or ACSL3
   Evidence: PMID 8584017

23. Long-Chain-Fatty-Acid Coenzyme A Ligase, EC 6.2.1.3
   (13Z)-octadecenoic acid + ATP + CoA ⇌ (13Z)-octadecenoyl-CoA + AMP + PPi  (cytosol)
   Genes: ACSL5 or ACSBG2 or ACSL1 or ACSBG1 or ACSL4 or SLC27A2 or ACSL3

24. Long-Chain-Fatty-Acid Coenzyme A Ligase, EC 6.2.1.3
   (13Z)-octadecenoyl-CoA + AMP + PPi ⇌ (7Z)-octadecenoic acid + ATP + CoA  (cytosol)
   Genes: ACSL5 or ACSBG2 or ACSL1 or ACSBG1 or ACSL4 or SLC27A2 or ACSL3

25. HMR_0259, EC 6.2.1.3
   AMP + cis-vaccenoyl-CoA + PPi ⇌ ATP + cis-vaccenic acid + CoA  (cytosol)
   Genes: ACSL5 or ACSBG2 or ACSL1 or ACSBG1 or ACSL4 or SLC27A2 or ACSL3

26. HMR_0263, EC 6.2.1.3
   ATP + CoA + oleate → AMP + oleoyl-CoA + PPi  (cytosol)
   Genes: ACSL5 or ACSBG2 or ACSL1 or ACSBG1 or ACSL4 or SLC27A2 or ACSL3
   Evidence: PMID 8584017

27. Long-Chain-Fatty-Acid Coenzyme A Ligase, EC 6.2.1.3
   (9E)-octadecenoyl-CoA + AMP + PPi ⇌ ATP + CoA + elaidate  (cytosol)
   Genes: ACSL5 or ACSBG2 or ACSL1 or ACSBG1 or ACSL4 or SLC27A2 or ACSL3

28. HMR_0275, EC 6.2.1.3
   (6Z,9Z)-octadecadienoic acid + ATP + CoA ⇌ (6Z,9Z)-octadecadienoyl-CoA + AMP + PPi  (cytosol)
   Genes: ACSL5 or ACSBG2 or ACSL1 or ACSBG1 or ACSL4 or SLC27A2 or ACSL3

29. Long-Chain-Fatty-Acid Coenzyme A Ligase, EC 6.2.1.3
   AMP + nonadecanoyl-CoA + PPi ⇌ ATP + CoA + nonadecylic acid  (cytosol)
   Genes: ACSL5 or ACSBG2 or ACSL1 or ACSBG1 or ACSL4 or SLC27A2 or ACSL3

30. HMR_0283, EC 6.2.1.3
   AMP + eicosanoyl-CoA + PPi ⇌ ATP + CoA + eicosanoate  (cytosol)
   Genes: ACSL5 or ACSBG2 or ACSL1 or ACSBG1 or ACSL4 or SLC27A2 or ACSL3

31. Long-Chain-Fatty-Acid Coenzyme A Ligase, EC 6.2.1.3
   (13Z)-eicosenoic acid + ATP + CoA ⇌ (13Z)-eicosenoyl-CoA + AMP + PPi  (cytosol)
   Genes: ACSL5 or ACSBG2 or ACSL1 or ACSBG1 or ACSL4 or SLC27A2 or ACSL3

32. Long-Chain-Fatty-Acid Coenzyme A Ligase, EC 6.2.1.3
   (11Z)-eicosenoyl-CoA + AMP + PPi ⇌ ATP + cis-gondoic acid + CoA  (cytosol)
   Genes: ACSL5 or ACSBG2 or ACSL1 or ACSBG1 or ACSL4 or SLC27A2 or ACSL3

33. Long-Chain-Fatty-Acid Coenzyme A Ligase, EC 6.2.1.3
   9-eicosenoic acid + ATP + CoA ⇌ 9-eicosenoyl-CoA + AMP + PPi  (cytosol)
   Genes: ACSL5 or ACSBG2 or ACSL1 or ACSBG1 or ACSL4 or SLC27A2 or ACSL3

34. Long-Chain-Fatty-Acid Coenzyme A Ligase, EC 6.2.1.3
   (8Z,11Z)-eicosadienoyl-CoA + AMP + PPi ⇌ 8,11-eicosadienoic acid + ATP + CoA  (cytosol)
   Genes: ACSL5 or ACSBG2 or ACSL1 or ACSBG1 or ACSL4 or SLC27A2 or ACSL3

35. Long-Chain-Fatty-Acid Coenzyme A Ligase, EC 6.2.1.3
   (5Z,8Z,11Z)-eicosatrienoyl-CoA + AMP + PPi ⇌ ATP + CoA + mead acid  (cytosol)
   Genes: ACSL5 or ACSBG2 or ACSL1 or ACSBG1 or ACSL4 or SLC27A2 or ACSL3

36. Long-Chain-Fatty-Acid Coenzyme A Ligase, EC 6.2.1.3
   AMP + heneicosanoyl-CoA + PPi ⇌ ATP + CoA + henicosanoic acid  (cytosol)
   Genes: ACSL5 or ACSBG2 or ACSL1 or ACSBG1 or ACSL4 or SLC27A2 or ACSL3

37. HMR_0313, EC 6.2.1.3
   AMP + docosanoyl-CoA + PPi ⇌ ATP + behenic acid + CoA  (cytosol)
   Genes: ACSL5 or ACSBG2 or ACSL1 or ACSBG1 or ACSL4 or SLC27A2 or ACSL3

38. Long-Chain-Fatty-Acid Coenzyme A Ligase, EC 6.2.1.3
   (13Z)-docosenoyl-CoA + AMP + PPi ⇌ ATP + cis-erucic acid + CoA  (cytosol)
   Genes: ACSL5 or ACSBG2 or ACSL1 or ACSBG1 or ACSL4 or SLC27A2 or ACSL3

39. Long-Chain-Fatty-Acid Coenzyme A Ligase, EC 6.2.1.3
   (11Z)-docosenoyl-CoA + AMP + PPi ⇌ ATP + cis-cetoleic acid + CoA  (cytosol)
   Genes: ACSL5 or ACSBG2 or ACSL1 or ACSBG1 or ACSL4 or SLC27A2 or ACSL3

40. Long-Chain-Fatty-Acid Coenzyme A Ligase, EC 6.2.1.3
   AMP + PPi + tricosanoyl-CoA ⇌ ATP + CoA + tricosanoic acid  (cytosol)
   Genes: ACSL5 or ACSBG2 or ACSL1 or ACSBG1 or ACSL4 or SLC27A2 or ACSL3

41. HMR_0331, EC 6.2.1.3
   AMP + PPi + tetracosanoyl-CoA ⇌ ATP + CoA + lignocerate  (cytosol)
   Genes: ACSL5 or ACSBG2 or ACSL1 or ACSBG1 or ACSL4 or SLC27A2 or ACSL3

42. HMR_0337, EC 6.2.1.3
   (15Z)-tetracosenoyl-CoA + AMP + PPi ⇌ ATP + CoA + nervonic acid  (cytosol)
   Genes: ACSL5 or ACSBG2 or ACSL1 or ACSBG1 or ACSL4 or SLC27A2 or ACSL3

43. HMR_0341, EC 6.2.1.3
   AMP + hexacosanoyl-CoA + PPi ⇌ ATP + cerotic acid + CoA  (cytosol)
   Genes: ACSL5 or ACSBG2 or ACSL1 or ACSBG1 or ACSL4 or SLC27A2 or ACSL3

44. Long-Chain-Fatty-Acid Coenzyme A Ligase, EC 6.2.1.3
   AMP + hexacosenoyl-CoA + PPi ⇌ ATP + CoA + ximenic acid  (cytosol)
   Genes: ACSL5 or ACSBG2 or ACSL1 or ACSBG1 or ACSL4 or SLC27A2 or ACSL3

45. HMR_0349, EC 6.2.1.3
   AMP + linolenoyl-CoA + PPi ⇌ ATP + CoA + linolenate  (cytosol)
   Genes: ACSL5 or ACSBG2 or ACSL1 or ACSBG1 or ACSL4 or SLC27A2 or ACSL3

46. HMR_0353, EC 6.2.1.3
   (6Z,9Z,12Z,15Z)-octadecatetraenoyl-CoA + AMP + PPi ⇌ ATP + CoA + stearidonic acid  (cytosol)
   Genes: ACSL5 or ACSBG2 or ACSL1 or ACSBG1 or ACSL4 or SLC27A2 or ACSL3

47. HMR_0357, EC 6.2.1.3
   (8Z,11Z,14Z,17Z)-eicosatetraenoyl-CoA + AMP + PPi ⇌ ATP + CoA + omega-3-arachidonic acid  (cytosol)
   Genes: ACSL5 or ACSBG2 or ACSL1 or ACSBG1 or ACSL4 or SLC27A2 or ACSL3

48. HMR_0361, EC 6.2.1.3
   (5Z,8Z,11Z,14Z,17Z)-eicosapentaenoyl-CoA + AMP + PPi ⇌ ATP + CoA + EPA  (cytosol)
   Genes: ACSL5 or ACSBG2 or ACSL1 or ACSBG1 or ACSL4 or SLC27A2 or ACSL3
   Evidence: PMID 10479480, 9784915

49. HMR_0365, EC 6.2.1.3
   (7Z,10Z,13Z,16Z,19Z)-docosapentaenoyl-CoA + AMP + PPi ⇌ ATP + CoA + DPA  (cytosol)
   Genes: ACSL5 or ACSBG2 or ACSL1 or ACSBG1 or ACSL4 or SLC27A2 or ACSL3

50. HMR_0369, EC 6.2.1.3
   (9Z,12Z,15Z,18Z,21Z)-TPA + ATP + CoA ⇌ (9Z,12Z,15Z,18Z,21Z)-tetracosapentaenoyl-CoA + AMP + PPi  (cytosol)
   Genes: ACSL5 or ACSBG2 or ACSL1 or ACSBG1 or ACSL4 or SLC27A2 or ACSL3

51. HMR_0373, EC 6.2.1.3
   (6Z,9Z,12Z,15Z,18Z,21Z)-THA + ATP + CoA ⇌ (6Z,9Z,12Z,15Z,18Z,21Z)-tetracosahexaenoyl-CoA + AMP + PPi  (cytosol)
   Genes: ACSL5 or ACSBG2 or ACSL1 or ACSBG1 or ACSL4 or SLC27A2 or ACSL3
   Evidence: PMID 9784915

52. HMR_0377, EC 6.2.1.3
   (4Z,7Z,10Z,13Z,16Z,19Z)-docosahexaenoyl-CoA + AMP + PPi ⇌ ATP + CoA + DHA  (cytosol)
   Genes: ACSL5 or ACSBG2 or ACSL1 or ACSBG1 or ACSL4 or SLC27A2 or ACSL3

53. Long-Chain-Fatty-Acid Coenzyme A Ligase, EC 6.2.1.3
   (11Z,14Z,17Z)-eicosatrienoic acid + ATP + CoA ⇌ (11Z,14Z,17Z)-eicosatrienoyl-CoA + AMP + PPi  (cytosol)
   Genes: ACSL5 or ACSBG2 or ACSL1 or ACSBG1 or ACSL4 or SLC27A2 or ACSL3

54. Long-Chain-Fatty-Acid Coenzyme A Ligase, EC 6.2.1.3
   13,16,19-docosatrienoic acid + ATP + CoA ⇌ 13,16,19-docosatrienoyl-CoA + AMP + PPi  (cytosol)
   Genes: ACSL5 or ACSBG2 or ACSL1 or ACSBG1 or ACSL4 or SLC27A2 or ACSL3

55. Long-Chain-Fatty-Acid Coenzyme A Ligase, EC 6.2.1.3
   10,13,16,19-docosatetraenoic acid + ATP + CoA ⇌ 10,13,16,19-docosatetraenoyl-CoA + AMP + PPi  (cytosol)
   Genes: ACSL5 or ACSBG2 or ACSL1 or ACSBG1 or ACSL4 or SLC27A2 or ACSL3

56. Long-Chain-Fatty-Acid Coenzyme A Ligase, EC 6.2.1.3
   12,15,18,21-tetracosatetraenoic acid + ATP + CoA ⇌ 12,15,18,21-tetracosatetraenoyl-CoA + AMP + PPi  (cytosol)
   Genes: ACSL5 or ACSBG2 or ACSL1 or ACSBG1 or ACSL4 or SLC27A2 or ACSL3

57. HMR_0397, EC 6.2.1.3
   AMP + linoleoyl-CoA + PPi ⇌ ATP + CoA + linoleate  (cytosol)
   Genes: ACSL5 or ACSBG2 or ACSL1 or ACSBG1 or ACSL4 or SLC27A2 or ACSL3
   Evidence: PMID 8584017

58. HMR_0401, EC 6.2.1.3
   AMP + gamma-linolenoyl-CoA + PPi ⇌ ATP + CoA + gamma-linolenate  (cytosol)
   Genes: ACSL5 or ACSBG2 or ACSL1 or ACSBG1 or ACSL4 or SLC27A2 or ACSL3
   Evidence: PMID 8584017

59. HMR_0405, EC 6.2.1.3
   AMP + dihomo-gamma-linolenoyl-CoA + PPi ⇌ ATP + CoA + dihomo-gamma-linolenate  (cytosol)
   Genes: ACSL5 or ACSBG2 or ACSL1 or ACSBG1 or ACSL4 or SLC27A2 or ACSL3

60. HMR_0409, EC 6.2.1.3
   AMP + arachidonyl-CoA + PPi ⇌ arachidonate + ATP + CoA  (cytosol)
   Genes: ACSL5 or ACSBG2 or ACSL1 or ACSBG1 or ACSL4 or SLC27A2 or ACSL3
   Evidence: PMID 8584017, 12525535, 11889465

61. HMR_0413, EC 6.2.1.3
   (7Z,10Z,13Z,16Z)-docosatetraenoyl-CoA + AMP + PPi ⇌ adrenic acid + ATP + CoA  (cytosol)
   Genes: ACSL5 or ACSBG2 or ACSL1 or ACSBG1 or ACSL4 or SLC27A2 or ACSL3

62. HMR_0417, EC 6.2.1.3
   (9Z,12Z,15Z,18Z)-TTA + ATP + CoA ⇌ (9Z,12Z,15Z,18Z)-tetracosatetraenoyl-CoA + AMP + PPi  (cytosol)
   Genes: ACSL5 or ACSBG2 or ACSL1 or ACSBG1 or ACSL4 or SLC27A2 or ACSL3

63. HMR_0421, EC 6.2.1.3
   (6Z,9Z,12Z,15Z,18Z)-TPA + ATP + CoA ⇌ (6Z,9Z,12Z,15Z,18Z)-tetracosapentaenoyl-CoA + AMP + PPi  (cytosol)
   Genes: ACSL5 or ACSBG2 or ACSL1 or ACSBG1 or ACSL4 or SLC27A2 or ACSL3
   Evidence: PMID 10479480, 9784915

64. HMR_0425, EC 6.2.1.3
   (4Z,7Z,10Z,13Z,16Z)-DPA + ATP + CoA ⇌ (4Z,7Z,10Z,13Z,16Z)-docosapentaenoyl-CoA + AMP + PPi  (cytosol)
   Genes: ACSL5 or ACSBG2 or ACSL1 or ACSBG1 or ACSL4 or SLC27A2 or ACSL3

65. Long-Chain-Fatty-Acid Coenzyme A Ligase, EC 6.2.1.3
   (11Z,14Z)-eicosadienoic acid + ATP + CoA ⇌ (11Z,14Z)-eicosadienoyl-CoA + AMP + PPi  (cytosol)
   Genes: ACSL5 or ACSBG2 or ACSL1 or ACSBG1 or ACSL4 or SLC27A2 or ACSL3

66. Long-Chain-Fatty-Acid Coenzyme A Ligase, EC 6.2.1.3
   (13Z,16Z)-docosadienoic acid + ATP + CoA ⇌ (13Z,16Z)-docosadienoyl-CoA + AMP + PPi  (cytosol)
   Genes: ACSL5 or ACSBG2 or ACSL1 or ACSBG1 or ACSL4 or SLC27A2 or ACSL3

67. Long-Chain-Fatty-Acid Coenzyme A Ligase, EC 6.2.1.3
   10,13,16-docosatrienoyl-CoA + AMP + PPi ⇌ 10,13,16-docosatriynoic acid + ATP + CoA  (cytosol)
   Genes: ACSL5 or ACSBG2 or ACSL1 or ACSBG1 or ACSL4 or SLC27A2 or ACSL3

Genes: ACSM1, LOC102120589, ACSM3, ACSM4, LOC102121480, ACSL5, ACSBG2, ACSL1, ACSBG1, ACSL4, SLC27A2, ACSL3

Subsystem: Fatty acid activation (cytosolic)